Chromatin organisation > DNA methylation > RNA-independent DNA methylation > chromatin remodeling factor (DDM1)
Solanum lycopersicum, MapMan bin assignment (PLAZA 5.0)

Identifier: 12.5.2.1
Parent bin: Chromatin organisation > DNA methylation > RNA-independent DNA methylation

Genes assigned to this bin (2):
- LOC101248358 (ATP-dependent DNA helicase DDM1)
- LOC101255451 (ATP-dependent DNA helicase DDM1-like)
